Biotin biosynthesis in Candidatus Fonsibacter ubiquis LSUCC0530

Genome GCF_002688585.1 (Alphaproteobacteria); 4 of 8 orthologous groups present.

- UbiE, Ubiquinone/menaquinone biosynthesis C-methylase UbiE/MenG (COG2226): CR143_RS05480 (WP_099340818.1, 200 aa), CR143_RS06315 (WP_099340980.1, 238 aa)
- BioF, 7-keto-8-aminopelargonate synthetase (COG0156; EC 2.3.1.47): CR143_RS02635 (WP_099340292.1, 406 aa)
- BioA, Adenosylmethionine-8-amino-7-oxononanoate aminotransferase (COG0161; EC 2.6.1.62): CR143_RS04740 (WP_099340683.1, 454 aa)
- BirA2, Biotin-protein ligase (COG0340; EC 6.3.4.15): CR143_RS03310 (WP_099340416.1, 232 aa)
Not found in this genome: CypX (COG2124), BioW (COG1424), BioD (COG0132), BioB (COG0502)
